# Thiamine metabolism - Toxoplasma gondii
KEGG pathway tgo00730
Organism: Toxoplasma gondii (Eukaryotes > Protists > Alveolates > Apicomplexans)
Derived from the reference map by orthology, which does not show that the pathway is active here.
Class: Metabolism > Metabolism of cofactors and vitamins

## Reactions
  Thiamin diphosphate => Thiamin triphosphate. Thiamin diphosphate + ADP <=> Thiamin triphosphate + AMP (R11319, EC 2.7.4.3). Catalysed by adenylate kinase: TGME49_224900 (7897395), TGME49_288320 (7896427), TGME49_281970 (7899714), TGME49_230460 (7900593), TGME49_258640 (7896645), TGME49_307603 (29769733).
  D-Glyceraldehyde 3-phosphate + Pyruvate => 1-Deoxy-D-xylulose 5-phosphate. Pyruvate + D-Glyceraldehyde 3-phosphate <=> 1-Deoxy-D-xylulose 5-phosphate + CO2 (R05636, EC 2.2.1.7). Catalysed by 1-deoxy-D-xylulose-5-phosphate synthase: TGME49_208820 (7896579).
  [Enzyme]-cysteine + L-Cysteine => [Enzyme]-S-sulfanylcysteine. [Enzyme]-cysteine + L-Cysteine <=> [Enzyme]-S-sulfanylcysteine + L-Alanine (R07460, EC 2.8.1.7). Catalysed by cysteine desulfurase: TGME49_211090 (7900973), TGME49_300120 (7895168).
